Nucleotides and nucleic acids in Treponema pedis str T A4
Subsystem of EMBL GEMs Treponema pedis str T A4, a genome-scale metabolic model of Treponema pedis str T A4. It holds 6 reactions and 2 genes.
The model file names no subsystems; reactions are grouped by the subsystem or pathway that their identifiers have in BiGG, VMH, KEGG or MetaCyc, so a group may be only a fragment of its pathway.

1. 3  nucleotidase  3  AMP (3NUCLE1), EC 3.1.3.6
   H2O + 3'-AMP => Adenosine + Phosphate  (cytosol)
   Genes: WP_020964456.1

2. 3  nucleotidase  3  UMP (3NUCLE2), EC 3.1.3.6
   H2O + 3'-UMP => Phosphate + Uridine  (cytosol)
   Genes: WP_020964456.1

3. 3  nucleotidase  3  cMP (3NUCLE3), EC 3.1.3.6
   H2O + 3'-cmp => Cytidine + Phosphate  (cytosol)
   Genes: WP_020964456.1

4. 3  nucleotidase  guanosine 3  phosphate (3NUCLE4), EC 3.1.3.6
   H2O + 3'-GMP => Guanosine + Phosphate  (cytosol)
   Genes: WP_020964456.1

5. Phosphoribosylaminoimidazole synthetase (PRAIS_1), EC 6.3.3.1
   ATP + 2-(Formamido)-N1-(5-phospho-D-ribosyl)acetamidine => ADP + 5-amino-1-(5-phospho-D-ribosyl)imidazole + H+ + Phosphate  (cytosol)
   Genes: WP_020965790.1

6. Uricase (URIC), EC 1.7.3.3
   2 H2O + O2 + Urate => Allantoin + CO2 + Hydrogen peroxide  (cytosol)

Genes: WP_020964456.1, WP_020965790.1